MapMan bin: Amino acid metabolism > biosynthesis > aspartate family > aspartate-derived amino acids > methionine > L-homocysteine S-methyltransferase activities
Species: Carica papaya
Database: MapMan bin assignment (PLAZA 5.0)
Identifier: 4.1.2.2.6.2
Parent bin: Amino acid metabolism > biosynthesis > aspartate family > aspartate-derived amino acids > methionine
Child terms with annotated genes: Amino acid metabolism > biosynthesis > aspartate family > aspartate-derived amino acids > methionine > L-homocysteine S-methyltransferase activities > methyl-tetrahydrofolate-dependent methionine synthase (2)

Amino acid metabolism > biosynthesis > aspartate family > aspartate-derived amino acids > methionine > L-homocysteine S-methyltransferase activities > methyl-tetrahydrofolate-dependent methionine synthase (2):
- Cpa.g.sc103.99
- Cpa.g.sc161.10
